A KEGG organism pathway
Organism: Ralstonia insidiosa (Prokaryotes > Bacteria > Betaproteobacteria > Ralstonia)
Projected from a reference pathway through KEGG orthologs, so not all of it need apply to this organism.

Reaction sequence 1
1) D-Glucose 1-phosphate => dTDP-glucose. dTTP + D-Glucose 1-phosphate <=> Diphosphate + dTDP-glucose (R02328, EC 2.7.7.24). Catalysed by glucose-1-phosphate thymidylyltransferase: rfbA (ACS15_0753).
2) dTDP-glucose => dTDP-4-oxo-6-deoxy-D-glucose. dTDP-glucose <=> dTDP-4-oxo-6-deoxy-D-glucose + H2O (R06513, EC 4.2.1.46). Catalysed by dTDP-glucose 4,6-dehydratase: rfbB (ACS15_0751).
3) dTDP-4-oxo-6-deoxy-D-glucose <=> dTDP-4-dehydro-beta-L-rhamnose (R06514, EC 5.1.3.13). Catalysed by dTDP-4-dehydrorhamnose 3,5-epimerase: rfbC (ACS15_5103).
4) dTDP-4-dehydro-beta-L-rhamnose => dTDP-L-rhamnose. dTDP-L-rhamnose + NADP+ <=> dTDP-4-dehydro-beta-L-rhamnose + NADPH + H+ (R02777, EC 1.1.1.133). Catalysed by dTDP-4-dehydrorhamnose reductase: rfbD (ACS15_0752).

This pathway is Polyketide sugar unit biosynthesis - Ralstonia insidiosa.
KEGG pathway rin00523
Class: Metabolism > Metabolism of terpenoids and polyketides

Modules complete in this genome
dTDP-L-Rha biosynthesis, Glc-1P => dTDP-L-Rha (M00793)
